Protein export - Polynucleobacter antarcticus
KEGG pathway pani03060
Organism: Polynucleobacter antarcticus (Prokaryotes > Bacteria > Betaproteobacteria > Polynucleobacter)
Projected from a reference pathway through KEGG orthologs, so not all of it need apply to this organism.
Only part of this genome's gene assignments is listed here.
Class: Genetic Information Processing > Folding, sorting and degradation

[Genes]
  ffs (DCO16_06860): signal recognition particle 4.5S RNA [K01983]
  secD (DCO16_09660): preprotein translocase subunit SecD [K03072]
  lepB (DCO16_08235): signal peptidase I [K03100; EC 3.4.21.89]
  tatC (DCO16_00615): sec-independent protein translocase protein TatC [K03118]
